Styrene degradation - Vagococcus xieshaowenii
KEGG pathway vac00643
Organism: Vagococcus xieshaowenii (Prokaryotes > Bacteria > Bacilli > Vagococcus)
Projected from a reference pathway through KEGG orthologs, so not all of it need apply to this organism.
Only part of this genome's gene assignments is listed here.
Class: Metabolism > Xenobiotics biodegradation and metabolism

## Reactions
* Acrylamide => Acrylic acid. Acrylic acid + Ammonia <=> Acrylamide + H2O (R05551, EC 3.5.1.4). Catalysed by amidase: E4Z98_03480.
* 2-Phenylacetamide => Phenylacetic acid. 2-Phenylacetamide + H2O <=> Phenylacetic acid + Ammonia (R02540, EC 3.5.1.4). Catalysed by amidase: E4Z98_03480.
